Amino acid metabolism > degradation > branched-chain amino acid > branched-chain alpha-keto acid dehydrogenase complex > E1 2-oxoisovalerate dehydrogenase subcomplex > subunit alpha
Oryza sativa Kitaake, MapMan bin assignment (PLAZA 5.0)

Identifier: 4.2.7.2.1.1
Parent bin: Amino acid metabolism > degradation > branched-chain amino acid > branched-chain alpha-keto acid dehydrogenase complex > E1 2-oxoisovalerate dehydrogenase subcomplex

Genes assigned to this bin (1):
- OsKitaake12g059000
